Clusters of the STRING functional association network
Organism: Bremia lactucae

phenylalanyl-tRNA aminoacylation: CCR75_008871, CCR75_001321, CCR75_001320, CCR75_004386, CCR75_007065
Host cell nucleolus, and Elongation factor Tu domain 2: CCR75_001537, CCR75_000323, CCR75_002576, CCR75_004411, CCR75_000555, CCR75_005067
Recycling of eIF2:GDP, and Regulation of translation in response to stress: CCR75_002118, CCR75_006859, CCR75_004052, CCR75_001674, CCR75_007165, CCR75_003484, CCR75_001076, CCR75_006051, CCR75_004435, CCR75_006598, CCR75_009212, CCR75_003331
Eukaryotic translation initiation factor 2B complex: CCR75_001674, CCR75_003484, CCR75_006051, CCR75_006598, CCR75_009212
Mixed, incl. Exonuclease domain in DNA-polymerase alpha and epsilon chain, ribonuclease T and other exonucleases, and tRNA 3-terminal CCA addition: CCR75_006079, CCR75_004584, CCR75_007709, CCR75_008696, CCR75_002575, CCR75_000866, CCR75_004222, CCR75_005734, CCR75_005148, CCR75_000996, CCR75_000573, CCR75_008516
Mixed, incl. Mitochondrial RNA 3-end processing, and tRNA 3-terminal CCA addition: CCR75_004584, CCR75_008696, CCR75_000866, CCR75_005148, CCR75_000996, CCR75_000573
HIT domain, and Mitochondrial transcription initiation: CCR75_008798, CCR75_000734, CCR75_007485, CCR75_008191, CCR75_002681, CCR75_003420, CCR75_001479
Hypusine synthesis from eIF5A-lysine, and CRM1 C terminal: CCR75_001686, CCR75_005622, CCR75_006434, CCR75_006437, CCR75_003771
Mixed, incl. rRNA (uridine-N3-)-methyltransferase activity, and S-adenosyl-L-methionine binding: CCR75_002107, CCR75_002106, CCR75_000725, CCR75_005969, CCR75_004489, CCR75_000293, CCR75_008203, CCR75_003243, CCR75_005100, CCR75_004412, CCR75_003490, CCR75_007657
rRNA (uridine-N3-)-methyltransferase activity, and Nucleolus: CCR75_002107, CCR75_002106, CCR75_000725, CCR75_000293, CCR75_003243
Mixed, incl. S-adenosyl-L-methionine binding, and AAA domain: CCR75_005969, CCR75_004489, CCR75_004412, CCR75_003490, CCR75_007657
Translation initiation factor SUI1, and Putative RNA-binding Domain in PseudoUridine synthase and Archaeosine transglycosylase: CCR75_006886, CCR75_007793, CCR75_009579, CCR75_009578, CCR75_002961
Calmodulin-dependent protein kinase activity, and EF-hand, calcium binding motif: CCR75_006897, CCR75_007483, CCR75_001891, CCR75_000739, CCR75_004290, CCR75_003061
Spliceosomal tri-snRNP complex, and mRNA Splicing - Major Pathway: CCR75_007340, CCR75_008055, CCR75_001684, CCR75_006755, CCR75_001699, LSM5, CCR75_004903, LSM1, CCR75_005616, CCR75_008626, CCR75_001912, CCR75_009391, CCR75_001883, CCR75_000082, CCR75_006026, CCR75_009704, CCR75_009387, CCR75_004196, CCR75_007579, CCR75_006738, CCR75_006031, LSM8, LSM4, CCR75_002220, CCR75_000167, CCR75_003973, CCR75_005483, CCR75_005495, CCR75_005989, CCR75_001109, CCR75_009008, CCR75_009514, LSM3, CCR75_001238, CCR75_001794, CCR75_006984, CCR75_000024, CCR75_000004, CCR75_007248, CCR75_005927, CCR75_009397, CCR75_002969
Spliceosomal tri-snRNP complex, and Spliceosome conformational change to release U4 (or U4atac) and U1 (or U11): CCR75_008055, CCR75_006755, CCR75_001699, LSM5, CCR75_004903, LSM1, CCR75_005616, CCR75_008626, CCR75_001912, CCR75_009391, CCR75_001883, CCR75_000082, CCR75_009704, CCR75_009387, LSM8, LSM4, CCR75_002220, CCR75_003973, CCR75_005483, CCR75_005495, CCR75_005989, CCR75_001109, CCR75_009008, CCR75_009514, LSM3, CCR75_001238, CCR75_006984, CCR75_000024, CCR75_007248, CCR75_009397, CCR75_002969
Spliceosomal tri-snRNP complex, and U5 snRNA binding: CCR75_008055, CCR75_006755, CCR75_001699, CCR75_005616, CCR75_001912, CCR75_001883, CCR75_009704, CCR75_009387, CCR75_002220, CCR75_003973, CCR75_005483, CCR75_005495, CCR75_009008, CCR75_009514, CCR75_001238, CCR75_006984, CCR75_007248, CCR75_009397
Spliceosomal tri-snRNP complex, and U5 snRNA binding: CCR75_008055, CCR75_006755, CCR75_001699, CCR75_001912, CCR75_001883, CCR75_002220, CCR75_003973, CCR75_005483, CCR75_005495, CCR75_009514, CCR75_006984, CCR75_007248, CCR75_009397
Spliceosomal tri-snRNP complex assembly, and U4/U6 x U5 tri-snRNP complex: CCR75_008055, CCR75_006755, CCR75_001699, CCR75_001883, CCR75_002220, CCR75_005483, CCR75_006984
SLBP independent Processing of Histone Pre-mRNAs: CCR75_001912, CCR75_003973, CCR75_005495, CCR75_007248, CCR75_009397
U6 snRNP: LSM5, LSM1, CCR75_009391, LSM4, CCR75_001109, LSM3, CCR75_002969
Mixed, incl. PRP38 family, and Regulation of alternative mRNA splicing, via spliceosome: CCR75_007340, CCR75_004196, CCR75_006031, CCR75_000167, CCR75_001794
Mixed, incl. Prespliceosome, and snRNA binding: CCR75_007151, CCR75_006514, CCR75_001822, CCR75_000674, CCR75_004838, CCR75_004825, CCR75_009392, CCR75_006927, CCR75_004469, CCR75_005842, CCR75_008110, CCR75_007870, CCR75_002823, CCR75_007040, CCR75_002685, CCR75_005543, CCR75_001084, CCR75_003438, CCR75_008666, CCR75_001242, CCR75_004281, CCR75_007944, CCR75_004072, CCR75_004702, CCR75_007990, CCR75_002061, CCR75_003055
Mixed, incl. Prespliceosome, and snRNA binding: CCR75_007151, CCR75_006514, CCR75_004838, CCR75_009392, CCR75_006927, CCR75_004469, CCR75_008110, CCR75_007870, CCR75_002823, CCR75_002685, CCR75_005543, CCR75_003438, CCR75_008666, CCR75_004281, CCR75_007944, CCR75_004072, CCR75_004702, CCR75_007990, CCR75_002061, CCR75_003055
U2 snRNP, and Regulation of mRNA splicing, via spliceosome: CCR75_006514, CCR75_004838, CCR75_009392, CCR75_006927, CCR75_008110, CCR75_002685, CCR75_003438, CCR75_008666, CCR75_004281, CCR75_004072, CCR75_007990
Calmodulin-dependent protein kinase activity, and Serine/Threonine protein kinases, catalytic domain: CCR75_006752, CCR75_002007, CCR75_008233, CCR75_006887, CCR75_003768
U2 snRNP: CCR75_002685, CCR75_008666, CCR75_004281, CCR75_004072, CCR75_007990
RNA cap binding complex, and mRNA splice site selection: CCR75_007151, CCR75_007870, CCR75_002823, CCR75_004702, CCR75_002061, CCR75_003055
Suppressor-of-White-APricot splicing regulator, and Alternative mRNA splicing, via spliceosome: CCR75_001822, CCR75_000674, CCR75_004825, CCR75_005842, CCR75_001242
mRNA Splicing - Major Pathway: CCR75_005900, CCR75_001527, CCR75_000257, CCR75_007952, CCR75_001369, CCR75_007526, CCR75_005405, CCR75_006275, CCR75_000679, CCR75_009022, CCR75_005689, CCR75_007519, CCR75_005631, CCR75_008528, CCR75_007931, CCR75_004529, CCR75_007930, CCR75_005189, CCR75_004375, CCR75_006020, CCR75_009551, CCR75_000420, CCR75_008841, CCR75_000317, CCR75_005666, CCR75_000318, CCR75_000973, CCR75_007702, CCR75_005878, CCR75_006447, CCR75_006776, CCR75_000837, CCR75_003487, CCR75_008863, CCR75_001806, CCR75_007267, CCR75_006683, CCR75_003527, CCR75_000102, CCR75_003168, CCR75_001251, CCR75_003280, CCR75_000775, CCR75_002501, CCR75_005714, CCR75_007601, CCR75_003442, CCR75_007647, CCR75_003330, CCR75_004623
mRNA Splicing - Major Pathway: CCR75_005900, CCR75_001527, CCR75_000257, CCR75_007952, CCR75_001369, CCR75_007526, CCR75_005405, CCR75_006275, CCR75_000679, CCR75_005689, CCR75_007519, CCR75_005631, CCR75_008528, CCR75_007931, CCR75_004529, CCR75_007930, CCR75_005189, CCR75_004375, CCR75_006020, CCR75_009551, CCR75_000420, CCR75_008841, CCR75_005666, CCR75_000973, CCR75_007702, CCR75_005878, CCR75_006447, CCR75_006776, CCR75_000837, CCR75_003487, CCR75_008863, CCR75_001806, CCR75_007267, CCR75_006683, CCR75_003527, CCR75_000102, CCR75_003168, CCR75_001251, CCR75_003280, CCR75_000775, CCR75_002501, CCR75_007601, CCR75_003442, CCR75_007647, CCR75_004623
Prp19 complex, and mRNA Splicing - Major Pathway: CCR75_001527, CCR75_007952, CCR75_001369, CCR75_007526, CCR75_005405, CCR75_006275, CCR75_005689, CCR75_007519, CCR75_005631, CCR75_008528, CCR75_007931, CCR75_004529, CCR75_007930, CCR75_005189, CCR75_004375, CCR75_009551, CCR75_008841, CCR75_005666, CCR75_007702, CCR75_005878, CCR75_006447, CCR75_006776, CCR75_000837, CCR75_008863, CCR75_001806, CCR75_007267, CCR75_006683, CCR75_003527, CCR75_003168, CCR75_001251, CCR75_003280, CCR75_000775, CCR75_002501, CCR75_007601, CCR75_003442, CCR75_007647, CCR75_004623
Prp19 complex, and mRNA Splicing - Major Pathway: CCR75_001527, CCR75_007952, CCR75_001369, CCR75_007526, CCR75_005405, CCR75_006275, CCR75_005689, CCR75_007519, CCR75_005631, CCR75_007931, CCR75_004529, CCR75_007930, CCR75_005189, CCR75_004375, CCR75_008841, CCR75_007702, CCR75_006447, CCR75_006776, CCR75_001806, CCR75_007267, CCR75_006683, CCR75_003527, CCR75_001251, CCR75_003280, CCR75_000775, CCR75_003442, CCR75_007647, CCR75_004623
Mixed, incl. Prp19 complex, and AAA domain: CCR75_001527, CCR75_005405, CCR75_006275, CCR75_005689, CCR75_005631, CCR75_007931, CCR75_004529, CCR75_007930, CCR75_008841, CCR75_006447, CCR75_001806, CCR75_006683, CCR75_003527, CCR75_001251, CCR75_003280, CCR75_000775, CCR75_003442
Mixed, incl. Spliceosomal conformational changes to generate catalytic conformation, and AAA domain: CCR75_001527, CCR75_006275, CCR75_005689, CCR75_005631, CCR75_004529, CCR75_008841, CCR75_006447, CCR75_001806, CCR75_006683, CCR75_003527
Spliceosomal conformational changes to generate catalytic conformation, and Transcriptional activity of SMAD2/SMAD3:SMAD4 heterotrimer: CCR75_005689, CCR75_005631, CCR75_004529, CCR75_008841, CCR75_006683
Prp19 complex, and Regulation of apoptotic process: CCR75_005405, CCR75_007930, CCR75_003280, CCR75_000775, CCR75_003442
Mixed, incl. Post NMDA receptor activation events, and Regulation of Wnt signaling pathway: CCR75_006704, CCR75_001310, CCR75_001813, CCR75_002057, CCR75_001504, CCR75_008636, CCR75_002860, CCR75_005020, CCR75_001292, CCR75_007888, CCR75_006030, CCR75_000494, CCR75_001169, CCR75_007103, CCR75_008252, CCR75_002777, CCR75_008253, CCR75_009405, CCR75_002979, CCR75_007116, CCR75_006352
Cyclophilin type peptidyl-prolyl cis-trans isomerase/CLD, and Domain in DAP-5, eIF4G, MA-3 and other proteins.: CCR75_007952, CCR75_004375, CCR75_007267, CCR75_007647, CCR75_004623
Mixed, incl. sno(s)RNA processing, and Oligonucleotide/oligosaccharide-binding (OB)-fold: CCR75_008528, CCR75_009551, CCR75_005666, CCR75_005878, CCR75_000837, CCR75_003168, CCR75_007601
Mixed, incl. Post NMDA receptor activation events, and CBS domain: CCR75_006704, CCR75_001310, CCR75_001813, CCR75_001504, CCR75_008636, CCR75_005020, CCR75_007888, CCR75_006030, CCR75_000494, CCR75_008252, CCR75_002777, CCR75_008253, CCR75_009405, CCR75_002979, CCR75_007116
